Organism: Sporomusa termitida DSM 4440, genome GCF_007641255.1 (Negativicutes); 3 of 8 orthologous groups of one pathway present.

- Rpe, Ribulose-5-phosphate 3-epimerase (COG0036; EC 5.1.3.1): SPTER_RS09830 (WP_144350251.1, 219 aa)
  D-ribulose 5-phosphate = D-xylulose 5-phosphate
- RpiB, Ribose 5-phosphate isomerase B (COG0698; EC 5.3.1.6): SPTER_RS17410 (WP_144351546.1, 148 aa)
  aldehydo-D-ribose 5-phosphate = D-ribulose 5-phosphate
- TalB, Transaldolase (COG0176; EC 2.2.1.2): SPTER_RS23580 (WP_144352620.1, 214 aa)
  D-sedoheptulose 7-phosphate + D-glyceraldehyde 3-phosphate = D-erythrose 4-phosphate + beta-D-fructose 6-phosphate
Not found in this genome: Zwf (COG0364), Pgl (COG0363), Gnd (COG0362), RpiA (COG0120), TktA (COG0021)

Pathway or system: Pentose phosphate pathway.
